Caprolactam degradation - Citrobacter koseri
KEGG pathway cko00930
Organism: Citrobacter koseri (Prokaryotes > Bacteria > Enterobacteria > Citrobacter)
Derived from the reference map by orthology, which does not show that the pathway is active here.
Class: Metabolism > Xenobiotics biodegradation and metabolism

Reactions:
- 5-Carboxy-2-pentenoyl-CoA => (3S)-3-Hydroxyadipyl-CoA. 5-Carboxy-2-pentenoyl-CoA + H2O <=> (3S)-3-Hydroxyadipyl-CoA (R06942, EC 4.2.1.17). Catalysed by 3-hydroxyacyl-CoA dehydrogenase / enoyl-CoA hydratase / 3-hydroxybutyryl-CoA epimerase: CKO_00449; 3-hydroxyacyl-CoA dehydrogenase / enoyl-CoA hydratase / 3-hydroxybutyryl-CoA epimerase / enoyl-CoA isomerase: CKO_00188.
- (3S)-3-Hydroxyadipyl-CoA => 3-Oxoadipyl-CoA. (3S)-3-Hydroxyadipyl-CoA + NAD+ <=> 3-Oxoadipyl-CoA + NADH + H+ (R06941, EC 1.1.1.35). Catalysed by 3-hydroxyacyl-CoA dehydrogenase / enoyl-CoA hydratase / 3-hydroxybutyryl-CoA epimerase: CKO_00449; 3-hydroxyacyl-CoA dehydrogenase / enoyl-CoA hydratase / 3-hydroxybutyryl-CoA epimerase / enoyl-CoA isomerase: CKO_00188.
